Asparagine biosynthesis in Candidatus Desulfofervidus auxilii HS1

Genome GCF_001577525.1 (Thermodesulfobacteriota); 1 of 2 orthologous groups present.

- AsnB, Asparagine synthetase B (glutamine-hydrolyzing) (COG0367; EC 6.3.5.4): HS1_RS01905 (WP_066060478.1, 664 aa), HS1_RS02030 (WP_066060502.1, 585 aa), HS1_RS02075 (WP_066060511.1, 628 aa), HS1_RS06605 (WP_066062653.1, 311 aa)
  L-aspartate + L-glutamine + ATP + H2O = L-asparagine + L-glutamate + AMP + diphosphate + H(+)
Not found in this genome: AsnA (COG2502)
